Phytohormone action > strigolactone > biosynthesis > carotenoid isomerase (DWARF27)
Magnolia biondii, MapMan bin assignment (PLAZA 5.0)

Identifier: 11.9.1.1
Parent bin: Phytohormone action > strigolactone > biosynthesis

Genes assigned to this bin (1):
- MBI11_g26137_MAGBIO
